Riboflavin metabolism - Romboutsia sp. CE17
KEGG pathway roc00740
Organism: Romboutsia sp. CE17 (Prokaryotes > Bacteria > Clostridia > Romboutsia)
Derived from the reference map by orthology, which does not show that the pathway is active here.
Class: Metabolism > Metabolism of cofactors and vitamins

## Riboflavin biosynthesis, plants and bacteria, GTP => riboflavin/FMN/FAD (module M00125, partly present)
1) GTP => 2,5-Diamino-6-(5-phospho-D-ribosylamino)pyrimidin-4(3H)-one. GTP + 4 H2O <=> Formate + 2,5-Diamino-6-(5-phospho-D-ribosylamino)pyrimidin-4(3H)-one + 2 Orthophosphate (R00425, EC 3.5.4.25). Catalysed by 3,4-dihydroxy 2-butanone 4-phosphate synthase / GTP cyclohydrolase II: HF520_00870.
2) 2,5-Diamino-6-(5-phospho-D-ribosylamino)pyrimidin-4(3H)-one => 5-Amino-6-(5'-phosphoribosylamino)uracil. 2,5-Diamino-6-(5-phospho-D-ribosylamino)pyrimidin-4(3H)-one + H2O <=> 5-Amino-6-(5'-phosphoribosylamino)uracil + Ammonia (R03459, EC 3.5.4.26). Catalysed by diaminohydroxyphosphoribosylaminopyrimidine deaminase / 5-amino-6-(5-phosphoribosylamino)uracil reductase: ribD (HF520_00860).
3) 5-Amino-6-(5'-phosphoribosylamino)uracil => 5-Amino-6-(5'-phospho-D-ribitylamino)uracil. 5-Amino-6-(5'-phospho-D-ribitylamino)uracil + NADP+ <=> 5-Amino-6-(5'-phosphoribosylamino)uracil + NADPH + H+ (R03458, EC 1.1.1.193). Catalysed by diaminohydroxyphosphoribosylaminopyrimidine deaminase / 5-amino-6-(5-phosphoribosylamino)uracil reductase: ribD.
4) 5-Amino-6-(5'-phospho-D-ribitylamino)uracil => 5-Amino-6-(1-D-ribitylamino)uracil. Reaction R07280. No gene is listed for this step.
5) New starting compound: D-Ribulose 5-phosphate => L-3,4-Dihydroxybutan-2-one 4-phosphate. D-Ribulose 5-phosphate <=> L-3,4-Dihydroxybutan-2-one 4-phosphate + Formate (R07281, EC 4.1.99.12). Catalysed by 3,4-dihydroxy 2-butanone 4-phosphate synthase / GTP cyclohydrolase II: HF520_00870.
6) 5-Amino-6-(1-D-ribitylamino)uracil + L-3,4-Dihydroxybutan-2-one 4-phosphate => 6,7-Dimethyl-8-(D-ribityl)lumazine. 5-Amino-6-(1-D-ribitylamino)uracil + L-3,4-Dihydroxybutan-2-one 4-phosphate <=> 6,7-Dimethyl-8-(D-ribityl)lumazine + 2 H2O + Orthophosphate (R04457, EC 2.5.1.78). Catalysed by 6,7-dimethyl-8-ribityllumazine synthase: HF520_00875.
7) 6,7-Dimethyl-8-(D-ribityl)lumazine => Riboflavin. 2 6,7-Dimethyl-8-(D-ribityl)lumazine <=> Riboflavin + 5-Amino-6-(1-D-ribitylamino)uracil (R00066, EC 2.5.1.9). Catalysed by riboflavin synthase: HF520_00865.
8) Riboflavin => FMN. ATP + Riboflavin <=> ADP + FMN (R00549, EC 2.7.1.26). Catalysed by riboflavin kinase / FMN adenylyltransferase: HF520_08885.
9) FMN => FAD. ATP + FMN <=> Diphosphate + FAD (R00161, EC 2.7.7.2). Catalysed by riboflavin kinase / FMN adenylyltransferase: HF520_08885.

## Further reactions
- Dimethylallyl diphosphate => Dimethylallyl phosphate. Dimethylallyl diphosphate + H2O <=> Dimethylallyl phosphate + Orthophosphate (R12896, EC 3.6.1.-). Catalysed by ADP-ribose diphosphatase: HF520_06180, HF520_09490.
- Prenol => Dimethylallyl phosphate. Prenol + ATP <=> Dimethylallyl phosphate + ADP (R12897, EC 2.7.1.-). Catalysed by hydroxyethylthiazole kinase: thiM (HF520_05235).
